Pathway: Purine metabolism - Corynebacterium glyciniphilum
KEGG pathway cgy00230
Organism: Corynebacterium glyciniphilum (Prokaryotes > Bacteria > Actinomycetota > Corynebacterium)
Genes are placed on KEGG's reference pathway by orthology. The organism may not use every step.
Class: Metabolism > Nucleotide metabolism

## De novo purine biosynthesis, PRPP + glutamine => IMP (module M00048, complete in this genome)
1. 5-Phospho-alpha-D-ribose 1-diphosphate + L-Glutamine => 5-Phosphoribosylamine. 5-Phosphoribosylamine + Diphosphate + L-Glutamate <=> L-Glutamine + 5-Phospho-alpha-D-ribose 1-diphosphate + H2O (R01072, EC 2.4.2.14). Catalysed by amidophosphoribosyltransferase: purF (CGLY_03830).
2. 5-Phosphoribosylamine => 5'-Phosphoribosylglycinamide. ATP + 5-Phosphoribosylamine + Glycine <=> ADP + Orthophosphate + 5'-Phosphoribosylglycinamide (R04144, EC 6.3.4.13). Catalysed by phosphoribosylamine---glycine ligase: purD (CGLY_13210).
3. 5'-Phosphoribosylglycinamide => 5'-Phosphoribosyl-N-formylglycinamide. 10-Formyltetrahydrofolate + 5'-Phosphoribosylglycinamide <=> Tetrahydrofolate + 5'-Phosphoribosyl-N-formylglycinamide (R04325, EC 2.1.2.2). Catalysed by phosphoribosylglycinamide formyltransferase 1: purN (CGLY_04800). Alternatively: Formate + ATP + 5'-Phosphoribosylglycinamide <=> ADP + Orthophosphate + 5'-Phosphoribosyl-N-formylglycinamide (R06974, EC 6.3.1.21). Catalysed by phosphoribosylglycinamide formyltransferase 2: purT (CGLY_13885).
4. 5'-Phosphoribosyl-N-formylglycinamide => 2-(Formamido)-N1-(5'-phosphoribosyl)acetamidine. ATP + 5'-Phosphoribosyl-N-formylglycinamide + L-Glutamine + H2O <=> ADP + Orthophosphate + 2-(Formamido)-N1-(5'-phosphoribosyl)acetamidine + L-Glutamate (R04463, EC 6.3.5.3). Catalysed by phosphoribosylformylglycinamidine synthase subunit PurS: purS (CGLY_13110); phosphoribosylformylglycinamidine synthase subunit PurQ / glutaminase: purQ (CGLY_13105); phosphoribosylformylglycinamidine synthase subunit PurL: purL (CGLY_13100).
5. 2-(Formamido)-N1-(5'-phosphoribosyl)acetamidine => Aminoimidazole ribotide. ATP + 2-(Formamido)-N1-(5'-phosphoribosyl)acetamidine <=> ADP + Orthophosphate + Aminoimidazole ribotide (R04208, EC 6.3.3.1). Catalysed by phosphoribosylformylglycinamidine cyclo-ligase: purM (CGLY_13075).
6. Aminoimidazole ribotide => 5-Carboxyamino-1-(5-phospho-D-ribosyl)imidazole. ATP + Aminoimidazole ribotide + HCO3- <=> ADP + Orthophosphate + 5-Carboxyamino-1-(5-phospho-D-ribosyl)imidazole (R07404, EC 6.3.4.18). Catalysed by 5-(carboxyamino)imidazole ribonucleotide synthase: purK (CGLY_04420).
7. 5-Carboxyamino-1-(5-phospho-D-ribosyl)imidazole <=> 1-(5-Phospho-D-ribosyl)-5-amino-4-imidazolecarboxylate (R07405, EC 5.4.99.18). Catalysed by 5-(carboxyamino)imidazole ribonucleotide mutase: purE (CGLY_04425).
8. 1-(5-Phospho-D-ribosyl)-5-amino-4-imidazolecarboxylate <=> 1-(5'-Phosphoribosyl)-5-amino-4-(N-succinocarboxamide)-imidazole. ATP + 1-(5-Phospho-D-ribosyl)-5-amino-4-imidazolecarboxylate + L-Aspartate <=> ADP + Orthophosphate + 1-(5'-Phosphoribosyl)-5-amino-4-(N-succinocarboxamide)-imidazole (R04591, EC 6.3.2.6). Catalysed by phosphoribosylaminoimidazole-succinocarboxamide synthase: purC (CGLY_13125).
9. 1-(5'-Phosphoribosyl)-5-amino-4-(N-succinocarboxamide)-imidazole <=> 1-(5'-Phosphoribosyl)-5-amino-4-imidazolecarboxamide. 1-(5'-Phosphoribosyl)-5-amino-4-(N-succinocarboxamide)-imidazole <=> Fumarate + 1-(5'-Phosphoribosyl)-5-amino-4-imidazolecarboxamide (R04559, EC 4.3.2.2). Catalysed by adenylosuccinate lyase: purB (CGLY_13185).
10. 1-(5'-Phosphoribosyl)-5-amino-4-imidazolecarboxamide => 1-(5'-Phosphoribosyl)-5-formamido-4-imidazolecarboxamide. 10-Formyltetrahydrofolate + 1-(5'-Phosphoribosyl)-5-amino-4-imidazolecarboxamide <=> Tetrahydrofolate + 1-(5'-Phosphoribosyl)-5-formamido-4-imidazolecarboxamide (R04560, EC 2.1.2.3). Catalysed by phosphoribosylaminoimidazolecarboxamide formyltransferase / IMP cyclohydrolase: purH (CGLY_04805).
11. 1-(5'-Phosphoribosyl)-5-formamido-4-imidazolecarboxamide <=> IMP. IMP + H2O <=> 1-(5'-Phosphoribosyl)-5-formamido-4-imidazolecarboxamide (R01127, EC 3.5.4.10). Catalysed by phosphoribosylaminoimidazolecarboxamide formyltransferase / IMP cyclohydrolase: purH.

## Guanine ribonucleotide biosynthesis, IMP => GDP,GTP (module M00050, complete in this genome)
1. IMP => Xanthosine 5'-phosphate. IMP + NAD+ + H2O <=> Xanthosine 5'-phosphate + NADH + H+ (R01130, EC 1.1.1.205). Catalysed by IMP dehydrogenase: guaB (CGLY_04060), guaB2 (CGLY_04065).
2. Xanthosine 5'-phosphate => GMP. ATP + Xanthosine 5'-phosphate + Ammonia <=> AMP + Diphosphate + GMP (R01230, EC 6.3.5.2). Catalysed by GMP synthase (glutamine-hydrolysing): CGLY_02175, guaA (CGLY_04080). Alternatively: ATP + Xanthosine 5'-phosphate + L-Glutamine + H2O <=> AMP + Diphosphate + GMP + L-Glutamate (R01231, EC 6.3.5.2). Catalysed by GMP synthase (glutamine-hydrolysing): CGLY_02175, guaA.
3. GMP <=> GDP. ATP + GMP <=> ADP + GDP (R00332, EC 2.7.4.8). Catalysed by guanylate kinase: gmk (CGLY_08350).
4. GDP <=> GTP. ATP + GDP <=> ADP + GTP (R00330, EC 2.7.4.6). Catalysed by nucleoside-diphosphate kinase: ndk (CGLY_11445).

## Adenine ribonucleotide biosynthesis, IMP => ADP,ATP (module M00049, complete in this genome)
1. IMP => N6-(1,2-Dicarboxyethyl)-AMP. GTP + IMP + L-Aspartate <=> GDP + Orthophosphate + N6-(1,2-Dicarboxyethyl)-AMP (R01135, EC 6.3.4.4). Catalysed by adenylosuccinate synthase: purA (CGLY_14100).
2. N6-(1,2-Dicarboxyethyl)-AMP => AMP. N6-(1,2-Dicarboxyethyl)-AMP <=> Fumarate + AMP (R01083, EC 4.3.2.2). Catalysed by adenylosuccinate lyase: purB.
3. AMP <=> ADP. ATP + AMP <=> 2 ADP (R00127, EC 2.7.4.3). Catalysed by adenylate kinase: adk (CGLY_03870).
4. ADP <=> ATP. ATP + NDP <=> ADP + Nucleoside triphosphate (R00331, EC 2.7.4.6). Catalysed by nucleoside-diphosphate kinase: ndk.

## Deoxyribonucleotide biosynthesis, ADP/GDP/CDP/UDP => dATP/dGTP/dCTP/dUTP (module M00053, complete in this genome)
1. ADP => dADP. dADP + Thioredoxin disulfide + H2O <=> Thioredoxin + ADP (R02017, EC 1.17.4.1). Catalysed by ribonucleoside-diphosphate reductase alpha chain: nrdE (CGLY_12400); ribonucleoside-diphosphate reductase beta chain: nrdF (CGLY_12390).
2. dADP <=> dATP. ATP + dADP <=> ADP + dATP (R01137, EC 2.7.4.6). Catalysed by nucleoside-diphosphate kinase: ndk.
3. New starting compound: GDP => dGDP. dGDP + Thioredoxin disulfide + H2O <=> GDP + Thioredoxin (R02019, EC 1.17.4.1). Catalysed by ribonucleoside-diphosphate reductase alpha chain: nrdE; ribonucleoside-diphosphate reductase beta chain: nrdF.
4. dGDP <=> dGTP. ATP + dGDP <=> ADP + dGTP (R01857, EC 2.7.4.6). Catalysed by nucleoside-diphosphate kinase: ndk.
5. New starting compound: CDP => dCDP. dCDP + Thioredoxin disulfide + H2O <=> Thioredoxin + CDP (R02024, EC 1.17.4.1). Catalysed by ribonucleoside-diphosphate reductase alpha chain: nrdE; ribonucleoside-diphosphate reductase beta chain: nrdF.
6. dCDP => dCTP. ATP + dCDP <=> ADP + dCTP (R02326, EC 2.7.4.6). Catalysed by nucleoside-diphosphate kinase: ndk.
7. New starting compound: UDP => dUDP. dUDP + Thioredoxin disulfide + H2O <=> Thioredoxin + UDP (R02018, EC 1.17.4.1). Catalysed by ribonucleoside-diphosphate reductase alpha chain: nrdE; ribonucleoside-diphosphate reductase beta chain: nrdF.
8. dUDP => dUTP. ATP + dUDP <=> ADP + dUTP (R02331, EC 2.7.4.6). Catalysed by nucleoside-diphosphate kinase: ndk.

## Purine degradation, xanthine => urea (module M00546, partly present)
1. Xanthine => Urate. Reaction R02103 or R02107. No gene is listed for this step.
2. Urate => 5-Hydroxyisourate. Urate + NADH + H+ + Oxygen <=> 5-Hydroxyisourate + NAD+ + H2O (R09514, EC 1.14.13.113). Catalysed by FAD-dependent urate hydroxylase: CGLY_01820.
3. 5-Hydroxyisourate => 5-Hydroxy-2-oxo-4-ureido-2,5-dihydro-1H-imidazole-5-carboxylate. 5-Hydroxyisourate + H2O <=> 5-Hydroxy-2-oxo-4-ureido-2,5-dihydro-1H-imidazole-5-carboxylate (R06601, EC 3.5.2.17). Catalysed by 5-hydroxyisourate hydrolase: CGLY_01765.
4. 5-Hydroxy-2-oxo-4-ureido-2,5-dihydro-1H-imidazole-5-carboxylate => (S)-Allantoin. 5-Hydroxy-2-oxo-4-ureido-2,5-dihydro-1H-imidazole-5-carboxylate <=> (S)-Allantoin + CO2 (R06604, EC 4.1.1.97). Catalysed by 2-oxo-4-hydroxy-4-carboxy-5-ureidoimidazoline decarboxylase: CGLY_01760, CGLY_12770.
5. (S)-Allantoin <=> Allantoate. (S)-Allantoin + H2O <=> Allantoate (R02425, EC 3.5.2.5). Catalysed by allantoinase: allB (CGLY_01830).
6. Allantoate <=> Urea. Allantoate + H2O <=> (S)-Ureidoglycolate + Urea (R02422, EC 3.5.3.4). Catalysed by allantoicase: allc (CGLY_01825), CGLY_01915.

## Guanine ribonucleotide degradation, GMP => Urate (module M00959, partly present)
1. GMP => Guanosine. Reaction R01227. No gene is listed for this step.
2. Guanosine <=> Guanine. Guanosine + Orthophosphate <=> Guanine + alpha-D-Ribose 1-phosphate (R02147, EC 2.4.2.1). Catalysed by purine-nucleoside phosphorylase: punA (CGLY_04365); purine-nucleoside/S-methyl-5'-thioadenosine phosphorylase / adenosine deaminase: CGLY_09690.
3. Guanine => Xanthine. Guanine + H2O <=> Xanthine + Ammonia (R01676, EC 3.5.4.3). Catalysed by guanine deaminase: guaD (CGLY_01775).
4. Xanthine => Urate. Reaction R02103 or R02107. No gene is listed for this step.

## Further reactions
Adenosine => Inosine. Adenosine + H2O <=> Inosine + Ammonia (R01560, EC 3.5.4.4). Catalysed by adenosine deaminase: add1 (CGLY_04270); purine-nucleoside/S-methyl-5'-thioadenosine phosphorylase / adenosine deaminase: CGLY_09690.
Inosine <=> Hypoxanthine. Inosine + Orthophosphate <=> Hypoxanthine + alpha-D-Ribose 1-phosphate (R01863, EC 2.4.2.1). Catalysed by purine-nucleoside phosphorylase: punA; purine-nucleoside/S-methyl-5'-thioadenosine phosphorylase / adenosine deaminase: CGLY_09690.
D-Ribose 5-phosphate => 5-Phospho-alpha-D-ribose 1-diphosphate. ATP + D-Ribose 5-phosphate <=> AMP + 5-Phospho-alpha-D-ribose 1-diphosphate (R01049, EC 2.7.6.1). Catalysed by ribose-phosphate pyrophosphokinase: prs (CGLY_05100).
1-(5'-Phosphoribosyl)-5-amino-4-imidazolecarboxamide <=> 5-Amino-4-imidazolecarboxyamide. 1-(5'-Phosphoribosyl)-5-amino-4-imidazolecarboxamide + Diphosphate <=> 5-Amino-4-imidazolecarboxyamide + 5-Phospho-alpha-D-ribose 1-diphosphate (R04378, EC 2.4.2.7). Catalysed by adenine phosphoribosyltransferase: apt (CGLY_08185).
Hypoxanthine => IMP. IMP + Diphosphate <=> Hypoxanthine + 5-Phospho-alpha-D-ribose 1-diphosphate (R01132, EC 2.4.2.8). Catalysed by hypoxanthine phosphoribosyltransferase: hpt (CGLY_13665).
Adenine <=> Deoxyadenosine. Deoxyadenosine + Orthophosphate <=> Adenine + 2-Deoxy-D-ribose 1-phosphate (R02557, EC 2.4.2.1). Catalysed by purine-nucleoside phosphorylase: punA.
dAMP <=> dADP. ATP + dAMP <=> ADP + dADP (R01547, EC 2.7.4.3). Catalysed by adenylate kinase: adk.
Deoxyadenosine => Deoxyinosine. Deoxyadenosine + H2O <=> Deoxyinosine + Ammonia (R02556, EC 3.5.4.4). Catalysed by adenosine deaminase: add1.
Deoxyinosine <=> Hypoxanthine. Deoxyinosine + Orthophosphate <=> Hypoxanthine + 2-Deoxy-D-ribose 1-phosphate (R02748, EC 2.4.2.1). Catalysed by purine-nucleoside phosphorylase: punA.
AMP <=> Adenine. AMP + Diphosphate <=> Adenine + 5-Phospho-alpha-D-ribose 1-diphosphate (R00190, EC 2.4.2.7). Catalysed by adenine phosphoribosyltransferase: apt.
Inosine => Hypoxanthine. Inosine + H2O <=> Hypoxanthine + D-Ribose (R01770, EC 3.2.2.1). Catalysed by purine nucleosidase: CGLY_14075.
Adenosine => Adenine. Adenosine + H2O <=> Adenine + D-Ribose (R01245, EC 3.2.2.1). Catalysed by purine nucleosidase: CGLY_14075.
Adenosine <=> Adenine. Adenosine + Orthophosphate <=> Adenine + alpha-D-Ribose 1-phosphate (R01561, EC 2.4.2.1). Catalysed by purine-nucleoside phosphorylase: punA; purine-nucleoside/S-methyl-5'-thioadenosine phosphorylase / adenosine deaminase: CGLY_09690.
Xanthine => Xanthosine 5'-phosphate. Xanthosine 5'-phosphate + Diphosphate <=> Xanthine + 5-Phospho-alpha-D-ribose 1-diphosphate (R02142, EC 2.4.2.8). Catalysed by hypoxanthine phosphoribosyltransferase: hpt.
Xanthosine => Xanthine. Xanthosine + H2O <=> Xanthine + D-Ribose (R02143, EC 3.2.2.1). Catalysed by purine nucleosidase: CGLY_14075.
Xanthosine <=> Xanthine. Xanthosine + Orthophosphate <=> Xanthine + alpha-D-Ribose 1-phosphate (R02297, EC 2.4.2.1). Catalysed by purine-nucleoside phosphorylase: punA.
Urea => HCO3- + Ammonia. Urea + 2 H2O <=> HCO3- + 2 Ammonia (R13420, EC 3.5.1.5). Catalysed by urease subunit alpha: ureC (CGLY_02125); urease subunit beta: ureB (CGLY_02120); urease subunit gamma: ureA (CGLY_02110).
ADP => P1,P4-Bis(5'-adenosyl)tetraphosphate. ADP + ATP <=> Orthophosphate + P1,P4-Bis(5'-adenosyl)tetraphosphate (R00126, EC 2.7.7.53). Catalysed by ATP adenylyltransferase: CGLY_08100.
ATP => 3',5'-Cyclic AMP. ATP <=> 3',5'-Cyclic AMP + Diphosphate (R00089, EC 4.6.1.1). Catalysed by adenylate cyclase: cya (CGLY_02880).
Guanosine => Guanine. Guanosine + H2O <=> Guanine + D-Ribose (R01677, EC 3.2.2.1). Catalysed by purine nucleosidase: CGLY_14075.
Guanine => GMP. GMP + Diphosphate <=> Guanine + 5-Phospho-alpha-D-ribose 1-diphosphate (R01229, EC 2.4.2.8). Catalysed by hypoxanthine phosphoribosyltransferase: hpt.
dGTP => dGMP. dGTP + H2O <=> dGMP + Diphosphate (R01855, EC 3.6.1.-). Catalysed by XTP/dITP diphosphohydrolase: CGLY_12320.
dGMP <=> dGDP. ATP + dGMP <=> ADP + dGDP (R02090, EC 2.7.4.8). Catalysed by guanylate kinase: gmk.
N6-Succino-2-amino-2'-deoxyadenylate => dZMP. N6-Succino-2-amino-2'-deoxyadenylate <=> dZMP + Fumarate (R12851, EC 4.3.2.2). Catalysed by adenylosuccinate lyase: purB.
dZMP => dZDP. dZMP + ATP <=> dZDP + ADP (R12852, EC 2.7.4.8). Catalysed by guanylate kinase: gmk.
dZDP => dZTP. dZDP + ATP <=> dZTP + ADP (R12853, EC 2.7.4.6). Catalysed by nucleoside-diphosphate kinase: ndk.
Deoxyguanosine <=> Guanine. Deoxyguanosine + Orthophosphate <=> Guanine + 2-Deoxy-D-ribose 1-phosphate (R01969, EC 2.4.2.1). Catalysed by purine-nucleoside phosphorylase: punA.
dGTP => Deoxyguanosine. dGTP + H2O <=> Deoxyguanosine + Triphosphate (R01856, EC 3.1.5.1). Catalysed by dGTPase: CGLY_10195.
GTP => Guanosine 3'-diphosphate 5'-triphosphate. ATP + GTP <=> AMP + Guanosine 3'-diphosphate 5'-triphosphate (R00429, EC 2.7.6.5). Catalysed by GTP diphosphokinase / guanosine-3',5'-bis(diphosphate) 3'-diphosphatase: relA (CGLY_08190).
Guanosine 3'-diphosphate 5'-triphosphate <=> Guanosine 3',5'-bis(diphosphate). Guanosine 3'-diphosphate 5'-triphosphate + H2O <=> Guanosine 3',5'-bis(diphosphate) + Orthophosphate (R03409, EC 3.6.1.11, 3.6.1.40). Catalysed by exopolyphosphatase / guanosine-5'-triphosphate,3'-diphosphate pyrophosphatase: CGLY_03175, ppx2 (CGLY_05160).
Guanosine 3',5'-bis(diphosphate) <=> GDP. Guanosine 3',5'-bis(diphosphate) + H2O <=> GDP + Diphosphate (R00336, EC 3.1.7.2). Catalysed by GTP diphosphokinase / guanosine-3',5'-bis(diphosphate) 3'-diphosphatase: relA.
GTP => 3',5'-Cyclic GMP. GTP <=> 3',5'-Cyclic GMP + Diphosphate (R00434, EC 4.6.1.1). Catalysed by adenylate cyclase: cya.
IDP <=> ITP. ATP + IDP <=> ADP + ITP (R00722, EC 2.7.4.6). Catalysed by nucleoside-diphosphate kinase: ndk.
ITP => IMP. ITP + H2O <=> IMP + Diphosphate (R00720, EC 3.6.1.66). Catalysed by XTP/dITP diphosphohydrolase: CGLY_12320.
XTP => Xanthosine 5'-phosphate. XTP + H2O <=> Xanthosine 5'-phosphate + Diphosphate (R02720, EC 3.6.1.66). Catalysed by XTP/dITP diphosphohydrolase: CGLY_12320.
dIDP <=> dITP. ATP + dIDP <=> ADP + dITP (R03530, EC 2.7.4.6). Catalysed by nucleoside-diphosphate kinase: ndk.
dITP => 2'-Deoxyinosine 5'-phosphate. dITP + H2O <=> 2'-Deoxyinosine 5'-phosphate + Diphosphate (R03531, EC 3.6.1.66). Catalysed by XTP/dITP diphosphohydrolase: CGLY_12320.
Sulfate => Adenylyl sulfate. ATP + Sulfate <=> Diphosphate + Adenylyl sulfate (R00529, EC 2.7.7.4). Catalysed by sulfate adenylyltransferase subunit 1: cysN (CGLY_13830); sulfate adenylyltransferase subunit 2: cysD (CGLY_13835).
Adenylyl sulfate => P1,P4-Bis(5'-adenosyl)tetraphosphate. Adenylyl sulfate + ATP <=> Sulfate + P1,P4-Bis(5'-adenosyl)tetraphosphate (R01618, EC 2.7.7.53). Catalysed by ATP adenylyltransferase: CGLY_08100.

## Modules complete in this genome
De novo purine biosynthesis, PRPP + glutamine => IMP (M00048)
Adenine ribonucleotide biosynthesis, IMP => ADP,ATP (M00049)
Guanine ribonucleotide biosynthesis, IMP => GDP,GTP (M00050)
Deoxyribonucleotide biosynthesis, ADP/GDP/CDP/UDP => dATP/dGTP/dCTP/dUTP (M00053)
PRPP biosynthesis, ribose-5P => PRPP (M00005)
